EMBL GEMs Sagittula stellata E 37: Sulfur metabolism
Organism: Sagittula stellata E 37
3 reactions and 4 genes.
The model file names no subsystems; reactions are grouped by the subsystem or pathway that their identifiers have in BiGG, VMH, KEGG or MetaCyc, so a group may be only a fragment of its pathway.

1. Adenosine 5'-phosphosulfate reductase; (APSR), EC 1.8.4.10
   Adenosine 5'-phosphosulfate + Reduced thioredoxin => AMP + 2 H+ + Sulfite + Oxidized thioredoxin  (cytosol)
   Genes: WP_005857635.1

2. Sulfite reductase (NADPH2) (SULRi), EC 1.8.1.2
   5 H+ + 3 NADPH + Sulfite => 3 H2O + Hydrogen sulfide + 3 NADP+  (cytosol)
   Genes: WP_005857637.1 and WP_040604572.1

3. FMNH2 dependent monooxygenase (FDMOtau)
   Reduced FMN + O2 + Taurine => Aminoacetaldehyde + FMN + H+ + H2O + Sulfite  (cytosol)
   Genes: WP_005862401.1